XMP biosynthesis via salvage pathway in Paenibacillus flagellatus

Class: Purine metabolism. Proteins placed by automatic annotation (unreviewed entries).

Sub-pathway: XMP from xanthine
Step 1 of 1: xanthine phosphoribosyltransferase (EC 2.4.2.22). Genes: xpt (DLM86_20095, A0A2V5K1I6), xpt (DLM86_05865, A0A2V5KAL5)
  XMP + diphosphate = xanthine + 5-phospho-alpha-D-ribose 1-diphosphate [RHEA:10800]
